# RNA processing > organelle machineries > RNA splicing > mitochondrial RNA splicing > group-II intron splicing > WTF9 splicing factor

Organism: Arabidopsis thaliana
Source: MapMan bin assignment (Mercator4 X4, Ensembl Plants 39)

Genes assigned to this bin (1):
- WTF9 (Ubiquitin carboxyl-terminal hydrolase family protein)

Identifier: 16.10.1.2.1.7
Parent bin: RNA processing > organelle machineries > RNA splicing > mitochondrial RNA splicing > group-II intron splicing
